Organism: Alitibacter langaaensis DSM 22999. Proteins placed by automatic annotation (unreviewed entries).

Sub-pathway: L-cysteine from L-serine
Step 1 of 2: serine O-acetyltransferase (EC 2.3.1.30). Genes: C8D76_1055 (A0A2U0T7T6)
  L-serine + acetyl-CoA = O-acetyl-L-serine + CoA [RHEA:24560]
Step 2 of 2: cysteine synthase (EC 2.5.1.47). Genes: C8D76_101181 (A0A2U0TGW8)
  O-acetyl-L-serine + hydrogen sulfide = L-cysteine + acetate [RHEA:14829]

Pathway: L-cysteine biosynthesis (amino-acid biosynthesis) in Alitibacter langaaensis DSM 22999.
